Fatty acids biosynthesis in Clostridium tetani E88 Massachusetts

Genome GCF_000007625.1 (Clostridia); 14 of 15 orthologous groups present.

- AccA, Acetyl-CoA carboxylase alpha subunit (COG0825; EC 6.4.1.2): CTC_RS00535 (WP_011098459.1, 575 aa)
  hydrogencarbonate + acetyl-CoA + ATP = malonyl-CoA + ADP + phosphate + H(+)
- AccB, Biotin carboxyl carrier protein (COG0511): CTC_RS00520 (WP_011098456.1, 152 aa)
- AccC, Biotin carboxylase (COG0439; EC 6.3.4.14): CTC_RS08840 (WP_011099901.1, 382 aa)
  N(6)-biotinyl-L-lysyl-[protein] + hydrogencarbonate + ATP = N(6)-carboxybiotinyl-L-lysyl-[protein] + ADP + phosphate + H(+)
- AccD, Acetyl-CoA carboxylase beta subunit (COG0777; EC 6.4.1.2): CTC_RS00535 (WP_011098459.1, 575 aa)
  hydrogencarbonate + acetyl-CoA + ATP = malonyl-CoA + ADP + phosphate + H(+)
- FabD, Malonyl CoA-acyl carrier protein transacylase (COG0331; EC 2.3.1.39): CTC_RS00505 (WP_011098453.1, 312 aa)
  holo-[ACP] + malonyl-CoA = malonyl-[ACP] + CoA
- FabH, 3-oxoacyl-[acyl-carrier-protein] synthase III (COG0332; EC 2.3.1.41;EC 2.3.1.180): CTC_RS00490 (WP_011098451.1, 334 aa), CTC_RS04290 (WP_011099118.1, 336 aa)
  a fatty acyl-[ACP] + malonyl-[ACP] + H(+) = a 3-oxoacyl-[ACP] + holo-[ACP] + CO2; malonyl-[ACP] + acetyl-CoA + H(+) = 3-oxobutanoyl-[ACP] + CO2 + CoA
- FabG, 3-oxoacyl-[acyl-carrier-protein] reductase (COG1028; EC 1.1.1.100): CTC_RS00510 (WP_011098454.1, 251 aa), CTC_RS03975 (WP_011099060.1, 249 aa), CTC_RS07030 (WP_011099591.1, 293 aa)
  a (3R)-hydroxyacyl-[ACP] + NADP(+) = a 3-oxoacyl-[ACP] + NADPH + H(+)
- FabA, 3-hydroxymyristoyl/3-hydroxydecanoyl-[acyl carrier protein] dehydratase (COG0764; EC 4.2.1.59): CTC_RS00525 (WP_011098457.1, 142 aa)
  a (3R)-hydroxyacyl-[ACP] = a (2E)-enoyl-[ACP] + H2O
- FabB, 3-oxoacyl-[acyl-carrier-protein] synthase (COG0304; EC 2.3.1.41): CTC_RS00515 (WP_035110719.1, 411 aa)
  a fatty acyl-[ACP] + malonyl-[ACP] + H(+) = a 3-oxoacyl-[ACP] + holo-[ACP] + CO2
- PaaJ, Acetyl-CoA acetyltransferase (COG0183; EC 2.3.1.9): CTC_RS01550 (WP_011098625.1, 391 aa)
  2 acetyl-CoA = acetoacetyl-CoA + CoA
- FadB, 3-hydroxyacyl-CoA dehydrogenase (COG1250; EC 1.1.1.35): CTC_RS12450 (WP_011100550.1, 282 aa)
  a (3S)-3-hydroxyacyl-CoA + NAD(+) = a 3-oxoacyl-CoA + NADH + H(+)
- CaiD, Enoyl-CoA hydratase/carnithine racemase (COG1024; EC 4.2.1.17;EC 4.2.1.149): CTC_RS02425 (WP_011098777.1, 258 aa), CTC_RS12470 (WP_011100554.1, 260 aa)
  (1) a 4-saturated-(3S)-3-hydroxyacyl-CoA = a (3E)-enoyl-CoA + H2O. (2) a (3S)-3-hydroxyacyl-CoA = a (2E)-enoyl-CoA + H2O; (R)-carnitinyl-CoA = crotonobetainyl-CoA + H2O
- CaiA, Acyl-CoA dehydrogenase (COG1960; EC 1.3.99.-): CTC_RS02415 (WP_011098775.1, 379 aa), CTC_RS03540 (WP_011098979.1, 379 aa), CTC_RS10670 (WP_035109098.1, 379 aa), CTC_RS10685 (WP_035109095.1, 380 aa), CTC_RS12465 (WP_011100553.1, 379 aa), CTC_RS14510 (WP_011099608.1, 635 aa)
- AcpP, Acyl carrier protein (COG0236): CTC_RS00495 (WP_035110686.1, 74 aa), CTC_RS06355 (WP_023438128.1, 77 aa)
Not found in this genome: FabI (COG0623)
